A KEGG organism pathway
Organism: Shewanella zhangzhouensis (Prokaryotes > Bacteria > other Gammaproteobacteria > Shewanella)
Projected from a reference pathway through KEGG orthologs, so not all of it need apply to this organism.

## Genes
nth (K0H63_10280): endonuclease III [K10773; EC 3.2.2.-, 4.2.99.18]
ung (K0H63_06675): uracil-DNA glycosylase [K03648; EC 3.2.2.27]
ung (K0H63_15595): uracil-DNA glycosylase [K03648; EC 3.2.2.27]
mutY (K0H63_13840): A/G-specific adenine glycosylase [K03575; EC 3.2.2.31]
mutM (K0H63_00550): bifunctional DNA-formamidopyrimidine glycosylase/DNA-(apurinic or apyrimidinic site) lyase [K10563; EC 3.2.2.23, 4.2.99.18]
K0H63_12295: helix-turn-helix domain-containing protein [K13529; EC 3.2.2.21]
K0H63_00080: DNA-3-methyladenine glycosylase I [K01246; EC 3.2.2.20]
xthA (K0H63_11965): exodeoxyribonuclease III [K01142; EC 3.1.11.2]
polA (K0H63_00430): DNA polymerase I [K02335; EC 2.7.7.7]
recJ (K0H63_15130): single-stranded-DNA-specific exonuclease RecJ [K07462; EC 3.1.-.-]
ligA (K0H63_08095): NAD-dependent DNA ligase LigA [K01972; EC 6.5.1.2]

This pathway is Base excision repair - Shewanella zhangzhouensis.
KEGG pathway szh03410
Class: Genetic Information Processing > Replication and repair
